A KEGG organism pathway
Organism: Drosophila grimshawi (Eukaryotes > Animals > Insects > Diptera)
Projected from a reference pathway through KEGG orthologs, so not all of it need apply to this organism.

## Reaction sequence 1
Step 1: Glycine => 5-Aminolevulinate. Succinyl-CoA + Glycine <=> 5-Aminolevulinate + CoA + CO2 (R00830, EC 2.3.1.37). Catalysed by 5-aminolevulinate synthase: Alas (6560017).
Step 2: 5-Aminolevulinate => Porphobilinogen. 2 5-Aminolevulinate <=> Porphobilinogen + 2 H2O (R00036, EC 4.2.1.24). Catalysed by porphobilinogen synthase: 6557436.
Step 3: Porphobilinogen => Hydroxymethylbilane. 4 Porphobilinogen + H2O <=> Hydroxymethylbilane + 4 Ammonia (R00084, EC 2.5.1.61). Catalysed by hydroxymethylbilane synthase: l(3)02640 (6557915).
Step 4: Hydroxymethylbilane => Uroporphyrinogen III. Hydroxymethylbilane <=> Uroporphyrinogen III + H2O (R03165, EC 4.2.1.75). Catalysed by uroporphyrinogen-III synthase: Uros1 (6564684).
Step 5: Uroporphyrinogen III => Coproporphyrinogen III. Uroporphyrinogen III <=> Coproporphyrinogen III + 4 CO2 (R03197, EC 4.1.1.37). Catalysed by uroporphyrinogen decarboxylase: Urod (6568925).
Step 6: Coproporphyrinogen III => Protoporphyrinogen IX. Coproporphyrinogen III + Oxygen <=> Protoporphyrinogen IX + 2 CO2 + 2 H2O (R03220, EC 1.3.3.3). Catalysed by coproporphyrinogen III oxidase: Coprox (6567019).
Step 7: Protoporphyrinogen IX => Protoporphyrin. Protoporphyrinogen IX + 3 Oxygen <=> Protoporphyrin + 3 Hydrogen peroxide (R03222, EC 1.3.3.4). Catalysed by protoporphyrinogen/coproporphyrinogen III oxidase: Ppox (6563279).
Step 8: Protoporphyrin => Heme. Protoporphyrin + Fe2+ <=> Heme + 2 H+ (R00310, EC 4.98.1.1). Catalysed by protoporphyrin/coproporphyrin ferrochelatase: FeCH (6568414).

## Reaction sequence 2 (genes listed for only part of it)
Step 1: L-Glutamyl-tRNA(Glu) => (S)-4-Amino-5-oxopentanoate. Reaction R04109. No gene is listed for this step.
Step 2: (S)-4-Amino-5-oxopentanoate => 5-Aminolevulinate. Reaction R02272. No gene is listed for this step.
Step 3: 5-Aminolevulinate => Porphobilinogen. Reaction R00036 (6557436), as in step 2 of reaction sequence 1.
Step 4: Porphobilinogen => Hydroxymethylbilane. Reaction R00084 (l(3)02640), as in step 3 of reaction sequence 1.
Step 5: Hydroxymethylbilane => Uroporphyrinogen III. Reaction R03165 (Uros1), as in step 4 of reaction sequence 1.
Step 6: Uroporphyrinogen III => Coproporphyrinogen III. Reaction R03197 (Urod), as in step 5 of reaction sequence 1.
Step 7: Coproporphyrinogen III => Coproporphyrin III. Coproporphyrinogen III + 3 Oxygen <=> Coproporphyrin III + 3 Hydrogen peroxide (R04178, EC 1.3.3.15). Catalysed by protoporphyrinogen/coproporphyrinogen III oxidase: Ppox.
Step 8: Coproporphyrin III => Fe-coproporphyrin III. Fe-coproporphyrin III + 2 H+ <=> Coproporphyrin III + Fe2+ (R11329, EC 4.99.1.9). Catalysed by protoporphyrin/coproporphyrin ferrochelatase: FeCH.
Step 9: Fe-coproporphyrin III => Heme. Reaction R11522. No gene is listed for this step.

## Further reactions
* L-Glutamate => L-Glutamyl-tRNA(Glu). tRNA(Glu) + L-Glutamate + ATP <=> L-Glutamyl-tRNA(Glu) + Diphosphate + AMP (R05578, EC 6.1.1.17). Catalysed by glutamyl-tRNA synthetase: GluRS-m (6557980); bifunctional glutamyl/prolyl-tRNA synthetase: GluProRS (6567972).
* Uroporphyrinogen I => Coproporphyrinogen I. Uroporphyrinogen I <=> Coproporphyrinogen I + 4 CO2 (R04972, EC 4.1.1.37). Catalysed by uroporphyrinogen decarboxylase: Urod.
* Heme <=> Biliverdin + Fe2+. Heme + 3 [Reduced NADPH---hemoprotein reductase] + 3 Oxygen <=> Biliverdin + CO + Fe2+ + 3 [Oxidized NADPH---hemoprotein reductase] + 3 H2O (R00311, EC 1.14.14.18). Catalysed by heme oxygenase 2: Ho (6563557).
* Fe2+ => Fe3+. Oxygen + 4 Fe2+ + 4 H+ <=> 4 Fe3+ + 2 H2O (R00078, EC 1.16.3.1). Catalysed by ferritin heavy chain: Fer1HCH (6563895), Fer3HCH (6566299); frataxin: fh (6565384).
* Biliverdin => Bilirubin. Bilirubin + NAD+ <=> Biliverdin + NADH + H+ (R02391, EC 1.3.1.24). Catalysed by biliverdin reductase / flavin reductase: 6568432.
* Bilirubin => Bilirubin beta-diglucuronide. 2 UDP-glucuronate + Bilirubin <=> 2 UDP + Bilirubin beta-diglucuronide (R02389, EC 2.4.1.17). Catalysed by glucuronosyltransferase: Ugt49C1 (116806428), 122322373, Ugt316A1 (6557960), 6559521, 6559522, Ugt317A1 (6561126), 6561445, Ugt36F1 (6561446), Ugt37B1 (6561778), Ugt37C2 (6561788), Ugt37E1 (6561789), Ugt37D1 (6561790), Ugt301D1 (6562342), Ugt307A1 (6562692), Ugt35C1 (6563449), Ugt303A1 (6564333), Ugt304A1 (6564334), Ugt35A1 (6564335), 6564336, Ugt36A1 (6566752), Ugt49B2 (6567252).
* Bilirubin beta-diglucuronide => D-Urobilinogen. Bilirubin beta-diglucuronide + 2 H2O + 3 Reduced acceptor <=> D-Urobilinogen + 2 D-Glucuronate + 3 Acceptor (R04979, EC 3.2.1.31). Catalysed by beta-glucuronidase: 6569022, 6569023.
* Biliverdin => Bilirubin. Bilirubin + NADP+ <=> Biliverdin + NADPH + H+ (R02393, EC 1.3.1.24). Catalysed by biliverdin reductase / flavin reductase: 6568432.
* Heme => Cytochrome c. Cytochrome c <=> Apocytochrome c + Heme (R02480, EC 4.4.1.17). Catalysed by cytochrome c heme-lyase: Cchl (6567844).
* Heme => Heme O. Heme + H2O + trans,trans-Farnesyl diphosphate <=> Heme O + Diphosphate (R07411, EC 2.5.1.141). Catalysed by heme o synthase: Cox10 (6567008).
* Heme O => Heme A. Heme O + H2O + 2 Acceptor <=> Heme A + 2 Reduced acceptor (R07412, EC 1.17.99.9). Catalysed by heme a synthase: 6559343.

Name of this pathway: Porphyrin metabolism - Drosophila grimshawi
KEGG pathway dgr00860
Class: Metabolism > Metabolism of cofactors and vitamins

## Modules complete in this genome
* Heme biosynthesis, animals and fungi, glycine => heme (M00868)
